Clusters of the STRING functional association network
Organism: Cajanus cajan

DNA binding domain with preference for A/T rich regions: KK1_024517, KK1_003125, KK1_015844, KK1_011782, KK1_009469, KK1_049969
Mixed, incl. 3-oxo-5-alpha-steroid 4-dehydrogenase/very-long-chain enoyl-CoA reductase, and Conserved hypothetical protein CHP01589, plant: KK1_047083, KK1_034676, KK1_034678, KK1_034677, KK1_027425, KK1_024161, KK1_024207, KK1_008402, KK1_008563, KK1_010033, KK1_004671, KK1_006217, KK1_047406
3-oxo-5-alpha-steroid 4-dehydrogenase/very-long-chain enoyl-CoA reductase, and Conserved hypothetical protein CHP01589, plant: KK1_034676, KK1_034678, KK1_034677, KK1_010033, KK1_006217
Pumilio homology domain: KK1_023565, KK1_009690, KK1_005151, KK1_008026, KK1_019832
Proton/oligopeptide cotransporters, and Golgin subfamily A member 5: KK1_047124, KK1_045469, KK1_045311, KK1_045229, KK1_044796, KK1_042380, KK1_041733, KK1_041626, KK1_040690, KK1_037982, KK1_035580, KK1_033980, KK1_032487, KK1_032141, KK1_032154, KK1_030713, KK1_030520, KK1_000239, KK1_000236, KK1_000355, KK1_000410, KK1_000354, KK1_000409, KK1_000544, KK1_001017, KK1_001371, KK1_001711, KK1_002143, KK1_002217, KK1_002218, KK1_002281, KK1_003856, KK1_014029, KK1_014829, KK1_015767, KK1_016138, KK1_017810, KK1_019153, KK1_019269, KK1_019671, KK1_012083, KK1_012255, KK1_012291, KK1_012771, KK1_023799, KK1_021901, KK1_008662, KK1_010957, KK1_011004, KK1_005734, KK1_007833, KK1_008246, KK1_020015, KK1_020089, KK1_021023
Proton/oligopeptide cotransporters: KK1_047124, KK1_045469, KK1_045311, KK1_044796, KK1_041626, KK1_040690, KK1_037982, KK1_035580, KK1_032487, KK1_032141, KK1_030713, KK1_030520, KK1_000239, KK1_000236, KK1_000355, KK1_000410, KK1_000354, KK1_000409, KK1_001371, KK1_001711, KK1_002143, KK1_002217, KK1_002281, KK1_003856, KK1_014829, KK1_016138, KK1_017810, KK1_019153, KK1_019671, KK1_012083, KK1_023799, KK1_021901, KK1_008662, KK1_010957, KK1_005734, KK1_008246, KK1_020015, KK1_020089
POT family: KK1_047124, KK1_035580, KK1_000239, KK1_000236, KK1_000355, KK1_000410, KK1_000354, KK1_000409, KK1_001371, KK1_001711, KK1_002281, KK1_014829, KK1_016138, KK1_017810, KK1_019671, KK1_012083, KK1_008662, KK1_010957, KK1_008246
POT family: KK1_000239, KK1_000236, KK1_000355, KK1_000410, KK1_000354, KK1_001711, KK1_002281, KK1_014829, KK1_016138, KK1_019671, KK1_012083, KK1_008662, KK1_008246
Mixed, incl. Nitrate transmembrane transport, and Dipeptide transport: KK1_000355, KK1_000410, KK1_000354, KK1_002281, KK1_014829, KK1_012083, KK1_008662
POT family: KK1_000239, KK1_000236, KK1_001711, KK1_016138, KK1_019671, KK1_008246
PTR2 family proton/oligopeptide symporter, conserved site, and POT family: KK1_047124, KK1_035580, KK1_000409, KK1_001371, KK1_017810, KK1_010957
Mixed, incl. NRT1/PTR family, and Golgin subfamily A member 5: KK1_045311, KK1_041626, KK1_040690, KK1_037982, KK1_032487, KK1_032141, KK1_030713, KK1_002143, KK1_002217, KK1_003856, KK1_023799, KK1_021901, KK1_005734, KK1_020015, KK1_020089
Mixed, incl. Golgin subfamily A member 5, and NRT1/PTR family: KK1_045311, KK1_041626, KK1_030713, KK1_002217, KK1_003856, KK1_023799, KK1_021901, KK1_005734, KK1_020015, KK1_020089
Golgin subfamily A member 5, and Divergent PAP2 family: KK1_045311, KK1_041626, KK1_030713, KK1_023799, KK1_021901
Gamma carbonic anhydrase-like, and At2g27730-like: KK1_035446, KK1_035188, KK1_033351, KK1_013104, KK1_022359
Protein of unknown function DUF716, and POT family: KK1_045229, KK1_042380, KK1_041733, KK1_033980, KK1_032154, KK1_000544, KK1_001017, KK1_002218, KK1_014029, KK1_015767, KK1_019269, KK1_012291, KK1_012771, KK1_011004, KK1_007833, KK1_021023
Nitrate assimilation, and POT family: KK1_045229, KK1_002218, KK1_014029, KK1_019269, KK1_021023
Mixed, incl. Protein of unknown function DUF716, and Zinc finger protein WIP: KK1_042380, KK1_033980, KK1_032154, KK1_000544, KK1_015767, KK1_012291, KK1_012771
Mixed, incl. MULE transposase domain, and Domain of unknown function DUF659: KK1_048268, KK1_047684, KK1_047682, KK1_045721, KK1_045427, KK1_045372, KK1_043581, KK1_042752, KK1_042750, KK1_042366, KK1_042191, KK1_042199, KK1_041295, KK1_039761, KK1_039398, KK1_039108, KK1_039035, KK1_038845, KK1_037291, KK1_036464, KK1_035322, KK1_035333, KK1_033821, KK1_032865, KK1_031935, KK1_031030, KK1_030852, KK1_030300, KK1_028159, KK1_026233, KK1_026086, KK1_001082, KK1_001849, KK1_001865, KK1_001995, KK1_002104, KK1_003322, KK1_003673, KK1_015723, KK1_023001, KK1_016504, KK1_016591, KK1_016608, KK1_018151, KK1_021989, KK1_009883, KK1_010680, KK1_004713, KK1_004696, KK1_005246, KK1_006674, KK1_007711, KK1_020893, KK1_021247
Mixed, incl. MULE transposase domain, and Domain of unknown function DUF659: KK1_048268, KK1_047684, KK1_047682, KK1_045721, KK1_045427, KK1_043581, KK1_042752, KK1_042750, KK1_042366, KK1_042191, KK1_042199, KK1_041295, KK1_039761, KK1_039398, KK1_039108, KK1_039035, KK1_038845, KK1_037291, KK1_036464, KK1_035322, KK1_035333, KK1_032865, KK1_031935, KK1_031030, KK1_030852, KK1_028159, KK1_026233, KK1_001082, KK1_001849, KK1_001865, KK1_002104, KK1_003322, KK1_003673, KK1_015723, KK1_023001, KK1_016504, KK1_016591, KK1_016608, KK1_018151, KK1_021989, KK1_009883, KK1_010680, KK1_004713, KK1_004696, KK1_005246, KK1_006674, KK1_007711, KK1_020893, KK1_021247
Mixed, incl. MULE transposase domain, and Domain of unknown function DUF659: KK1_048268, KK1_047684, KK1_047682, KK1_045427, KK1_043581, KK1_042752, KK1_042366, KK1_042191, KK1_042199, KK1_041295, KK1_039761, KK1_039398, KK1_039108, KK1_039035, KK1_038845, KK1_037291, KK1_036464, KK1_035322, KK1_035333, KK1_032865, KK1_031935, KK1_031030, KK1_030852, KK1_028159, KK1_026233, KK1_001082, KK1_001849, KK1_001865, KK1_002104, KK1_003322, KK1_003673, KK1_015723, KK1_023001, KK1_016591, KK1_016608, KK1_009883, KK1_010680, KK1_004713, KK1_004696, KK1_005246, KK1_006674, KK1_007711, KK1_020893, KK1_021247
Mixed, incl. MULE transposase domain, and Domain of unknown function DUF659: KK1_048268, KK1_047684, KK1_047682, KK1_045427, KK1_042752, KK1_042366, KK1_041295, KK1_039761, KK1_039398, KK1_039108, KK1_039035, KK1_038845, KK1_037291, KK1_036464, KK1_035322, KK1_035333, KK1_032865, KK1_031935, KK1_031030, KK1_030852, KK1_028159, KK1_001082, KK1_001849, KK1_002104, KK1_003322, KK1_003673, KK1_015723, KK1_023001, KK1_016591, KK1_016608, KK1_009883, KK1_010680, KK1_004696, KK1_005246, KK1_020893, KK1_021247
Mixed, incl. MULE transposase domain, and Domain of unknown function DUF659: KK1_048268, KK1_047684, KK1_047682, KK1_042366, KK1_039761, KK1_038845, KK1_036464, KK1_035322, KK1_035333, KK1_032865, KK1_031935, KK1_031030, KK1_030852, KK1_028159, KK1_001082, KK1_002104, KK1_003673, KK1_015723, KK1_023001, KK1_016608, KK1_009883, KK1_010680, KK1_004696, KK1_020893, KK1_021247
Mixed, incl. Domain of unknown function DUF659, and Transposase, MuDR, plant: KK1_048268, KK1_047684, KK1_039761, KK1_038845, KK1_035322, KK1_035333, KK1_032865, KK1_031935, KK1_031030, KK1_030852, KK1_028159, KK1_002104, KK1_003673, KK1_023001, KK1_016608, KK1_004696, KK1_020893, KK1_021247
Mixed, incl. Domain of unknown function DUF659, and Transposase, MuDR, plant: KK1_048268, KK1_039761, KK1_038845, KK1_035322, KK1_035333, KK1_032865, KK1_031030, KK1_003673, KK1_004696, KK1_020893, KK1_021247
Domain of unknown function DUF659, and MULE transposase domain: KK1_038845, KK1_035333, KK1_032865, KK1_031030, KK1_003673, KK1_021247
Mixed, incl. Transposase, MuDR, plant, and Domain of unknown function DUF659: KK1_048268, KK1_039761, KK1_035322, KK1_004696, KK1_020893
Mixed, incl. MULE transposase domain: KK1_031935, KK1_030852, KK1_028159, KK1_002104, KK1_023001
Mixed, incl. BED zinc finger, and Endonuclease/exonuclease/phosphatase: KK1_041295, KK1_039398, KK1_039108, KK1_037291, KK1_001849, KK1_003322, KK1_016591, KK1_005246
Mixed, incl. BED zinc finger, and Transposase, MuDR, plant: KK1_042191, KK1_042199, KK1_026233, KK1_001865, KK1_006674
Mixed, incl. Zinc finger, PMZ-type, and Domain of unknown function DUF659: KK1_045721, KK1_042750, KK1_016504, KK1_018151, KK1_021989
MULE transposase domain, and Transposase, MuDR, plant: KK1_045388, KK1_043575, KK1_040650, KK1_039361, KK1_036047, KK1_031918, KK1_024248, KK1_002154, KK1_014611, KK1_017679, KK1_012686, KK1_005249
Transposase, MuDR, plant, and MULE transposase domain: KK1_043575, KK1_039361, KK1_036047, KK1_024248, KK1_014611, KK1_017679
Electron transporter, transferring electrons within cytochrome b6/f complex of photosystem II activity: PetD, KK1_042090, KK1_014174, KK1_008950, PetB
MuDR family transposase, and Domain of unknown function (DUF4413): KK1_045489, KK1_033841, KK1_004159, KK1_018357, KK1_010708, KK1_049598
Transposase, MuDR, plant, and DDE transposase sub-family: KK1_043982, KK1_037432, KK1_030299, KK1_002027, KK1_014143
Mixed, incl. Minus-end-directed microtubule motor activity, and MULE transposase domain: KK1_047022, KK1_030985, KK1_025296, KK1_009499, KK1_004960
MULE transposase domain, and Transposase, MuDR, plant: KK1_044923, KK1_044407, KK1_043177, KK1_041613, KK1_039216, KK1_038509, KK1_037072, KK1_036747, KK1_036052, KK1_034372, KK1_032635, KK1_030524, KK1_028854, KK1_027304, KK1_024992, KK1_014473, KK1_015448, KK1_022908, KK1_023456, KK1_008919, KK1_020748, KK1_050629
MULE transposase domain, and Zinc finger, PMZ-type: KK1_044923, KK1_044407, KK1_039216, KK1_037072, KK1_036747, KK1_036052, KK1_034372, KK1_032635, KK1_030524, KK1_024992, KK1_022908, KK1_008919, KK1_020748, KK1_050629
MULE transposase domain: KK1_039216, KK1_037072, KK1_034372, KK1_022908, KK1_008919, KK1_050629
